EMBL GEMs Rhodothermus marinus DSM 4252: Exchange and demand reactions
Organism: Rhodothermus marinus DSM 4252
141 reactions.

Boundary reactions, extracellular space, both ways: (S)-Propane-1,2-diol; D-Glucose; H2O; H+; 2-Phosphoglycolate; L-Leucine; 3-Methylbutanoic acid; 4-Hydroxybenzoate; L-Alanine; 4-Hydroxy-L-threonine; Chloride; L-Arabinose; L Arabinitol; Acetoacetate; Acetaldehyde; Acetate; Phosphate; Adenosine; Ammonium; Adenine; 2-Oxoglutarate; L-Malate; D-Alanyl-D-alanine; L-Cysteine; D-Alanine; Glycine; Allantoin; Cys-Gly; Maltotriose; D Arabinose; Fe3+; L-Lysine; L-Aspartate; Potassium; L-Proline; Methanol; Butanol; Butyrate (n-C4:0); Benzoate; Calcium; Cellulose (n=6 repeating units); Cellulose (n=4 repeating units); N,N'-diacetylchitobiose; Citrate; Magnesium; Mn2+; Co2+; Zinc; Succinate; Formate; Oxalate; CO2; Cu2+; Cu+; O2; L-Glutamate; Cytidine; Deoxyadenosine; Decanoate (n-C10:0); Deoxycytidine; D-Serine; Deoxyuridine; Celluose (n=500 repeating units, beta-1,4 glc); D-Galacturonate; Ethanol; H2; Fe2+; Folate; D-Fructose; D-Glucose 1-phosphate; Sn-Glycero-3-phosphoethanolamine; Alpha-D-Galactose 1-phosphate; D-Galactose; L-Galactonate; Galactomannan(n=4 repeat units mannose, alpha-1,4 man); Galactomannan (n=600 repeat units mannose, alpha-1,4 man); Galactomannan(n=6 repeat units mannose, alpha-1,4 man); Galactitol; Reduced glutathione; Glucomannan (n=4 repeat units, glc beta-1,4 man); Glucomannan (n=600 repeat units, glc beta-1,4 man); Glucomannan (n=6 repeat units, glc beta-1,4 man); D-Glucuronate; Beta-1,3/1,4-glucan (Barley, n=1500, Glc beta1->3,4 Glc); Beta-1,3/1,4-glucan (Barley, n=6, Glc beta1->3,4 Glc); Beta-1,3/1,4-glucan (Barley, n=4, Glc beta1->3,4 Glc); Glycerol; Guanine; Hydrogen sulfide; 3-hydroxycinnamic acid; Protoheme; Hexanesulfonate; 4-Hydroxyphenylacetate; 3-(3-hydroxy-phenyl)propionate; Hypoxanthine; Isobutyrate; Indole 3 acetaldehyde; L-Idonate; L-Isoleucine; Myo-Inositol; Alpha L Arabinan; Lactose; L-Lactate; Laminaribiose; Laminarin (n=30 repeat units, beta -1,3 glc); D-Mannose 6-phosphate; Melibiose; Undecaprenyl diphosphate; Nitrite; Nitrate; Nitric oxide; Uridine; Undecaprenyl diphosphate galactose-rhamnose-mannose-abequose-acetyl; Octanoate (n-C8:0); (R)-Pantothenate; Propionate (n-C3:0); Pyridoxine; Pyruvate; Sulfate; Urate; L-Valine; Spermidine; D-Ribose; L-Rhamnose; Sulfite; Sulfur; Thymidine; Thymine; Toluene; Thiosulfate; Undecaprenyl phosphate; Xylan (12 backbone units, 3 glcur side chain); Xylan (4 backbone units, 1 glcur side chain); Xylan (8 backbone units, 2 glcur side chain); Xylotriose; Xylobiose; L-Xylulose.
Boundary reactions, cytosol, leaves the system: P-Cresol; 4-Hydroxy-benzyl alcohol; 5'-deoxyribose; Siroheme.